Leucopelargonidin and leucocyanidin biosynthesis

Organism: Nicotiana attenuata
Source: Plant Reactome R-NAT-1119415

Inferred computationally, by protein orthology, from the curated rice pathway; names of forms and residue numbers follow that pathway's proteins.

Part of: Secondary metabolism

Steps (the source gives no order):

Reaction 1: dihydrokaempferol + NADPH + H+ + O2 -> dihydroquercetin + NADP+ + H2O
Reaction: dihydrokaempferol + NADPH + H+ + O2 => dihydroquercetin + NADP+ + H2O
Compartment: cytosol
Catalysed by: CYP75B1_8, flavonoid 3'-monooxygenase activity (EC 1.14.14.82)
Where:
  dihydroquercetin = (+)-taxifolin

Reaction 2: eriodictyol+O2+alpha-ketoglutarate->dihydroquercetin+CO2+succinate
Reaction: eriodictyol + O2 + 2OG => dihydroquercetin + CO2 + SUCCA
Compartment: cytosol
Catalysed by: F3H, flavanone 3-dioxygenase activity (EC 1.14.11.9)
Where:
  2OG = 2-oxoglutarate(2-)
  SUCCA = succinate(2-)

Participating genes (2): CYP75B1_8, F3H